Teichoic acid biosynthesis - Streptococcus pseudopneumoniae
KEGG pathway std00552
Organism: Streptococcus pseudopneumoniae (Prokaryotes > Bacteria > Bacilli > Streptococcus)
The steps and any description are KEGG's general ones. This genome's genes are matched to them by orthology.
Class: Metabolism > Glycan biosynthesis and metabolism

Teichoic acids (TAs) are a class of cell surface glycopolymers found in the cell wall of Gram-positive bacteria. They are anionic polymers consisting of glycerol phosphate (GroP) or ribitol phosphate (RboP) repeat units linked by phosphodiester bonds. There are two types of teichoic acids: wall teichoic acid (WTA), which is attached to peptidoglycan by a disaccharide linkage unit, and lipoteichoic acid (LTA), which is attached to the plasma membrane by the Glc-DAG anchor. The repat units of both WTA and LTA may further be modified by glycosyl residues and/or D-alanine esters, generating structural variations.

## Reactions
- Choline => Choline phosphate. ATP + Choline <=> ADP + Choline phosphate (R01021, EC 2.7.1.32). Catalysed by choline kinase: SPPN_06305.
- Choline phosphate => CDP-choline. CTP + Choline phosphate <=> Diphosphate + CDP-choline (R01890, EC 2.7.7.15). Catalysed by choline-phosphate cytidylyltransferase: SPPN_06295.
- CDP-choline + (FucNAc4N)1 (GalNAc)2 (Glc)1 (Rib-ol)1 (P)1 (PP-Und)1 => (Cho)1 (FucNAc4N)1 (GalNAc)2 (Glc)1 (Rib-ol)1 (P)2 (PP-Und)1. CDP-choline + G13199 <=> CMP + G13200 (R12821, EC 2.7.8.-). Catalysed by lipopolysaccharide cholinephosphotransferase: SPPN_06325.
- (Cho)1 (FucNAc4N)1 (GalNAc)2 (Glc)1 (Rib-ol)1 (P)2 (PP-Und)1 + CDP-choline => (Cho)2 (FucNAc4N)1 (GalNAc)2 (Glc)1 (Rib-ol)1 (P)3 (PP-Und)1. CDP-choline + G13200 <=> CMP + G13201 (R12822, EC 2.7.8.-). Catalysed by teichoic acid cholinephosphotransferase: SPPN_06330.
- (Cho)2 (FucNAc4N)1 (GalNAc)2 (Glc)1 (Rib-ol)1 (P)3 (PP-Und)1 => (Cho)4 (FucNAc4N)2 (GalNAc)4 (Glc)2 (Rib-ol)2 (*)1 (P)6 (PP-Und)1. n G13201 <=> (n-1) di-trans,poly-cis-Undecaprenyl diphosphate + G13202 (R12823, EC 2.4.1.-). Catalysed by teichoic acid polymerase: SPPN_06725.
- alpha-Glc-DAG + (Cho)4 (FucNAc4N)2 (GalNAc)4 (Glc)2 (Rib-ol)2 (*)1 (P)6 (PP-Und)1 => (Cho)4 (DAG)1 (FucNAc4N)2 (GalNAc)4 (Glc)3 (Rib-ol)2 (*)1 (P)6. G13202 + alpha-Glc-DAG <=> G13203 + di-trans,poly-cis-Undecaprenyl diphosphate (R12905). Catalysed by lipoteichoic acid ligase: SPPN_09495.
- di-trans,poly-cis-Undecaprenyl diphosphate => di-trans,poly-cis-Undecaprenyl phosphate. di-trans,poly-cis-Undecaprenyl diphosphate + H2O <=> di-trans,poly-cis-Undecaprenyl phosphate + Orthophosphate (R05627, EC 3.6.1.27). Catalysed by undecaprenyl-diphosphatase: SPPN_02820.
- D-Alanine + (DAG)1 (Glc)2 (GlcNAc)1 (Gro)2 (*)1 (P)2 => (Ala)1 (DAG)1 (Glc)2 (GlcNAc)1 (Gro)2 (*)1 (P)2. ATP + D-Alanine + G13185 <=> AMP + Diphosphate + G13186 (R12812, EC 6.1.1.13). Catalysed by D-alanine--poly(phosphoribitol) ligase subunit 1: SPPN_11120; membrane protein involved in D-alanine export: SPPN_11115; D-alanine transfer protein: SPPN_11105; D-alanine--poly(phosphoribitol) ligase subunit 2: SPPN_11110.
- D-Alanine + (DAG)1 (Gal)2 (Glc)1 (Gro)2 (*)1 (P)2 => (Ala)1 (DAG)1 (Gal)2 (Glc)1 (Gro)2 (*)1 (P)2. ATP + D-Alanine + G13192 <=> AMP + Diphosphate + G13193 (R12904, EC 6.1.1.13). Catalysed by D-alanine--poly(phosphoribitol) ligase subunit 1: SPPN_11120; membrane protein involved in D-alanine export: SPPN_11115; D-alanine transfer protein: SPPN_11105; D-alanine--poly(phosphoribitol) ligase subunit 2: SPPN_11110.
- di-trans,poly-cis-Undecaprenyl phosphate + UDP-AATGal => (FucNAc4N)1 (PP-Und)1. UDP-AATGal + di-trans,poly-cis-Undecaprenyl phosphate <=> G13195 + UMP (R12816, EC 2.7.8.-). Catalysed by AATGal transferase: SPPN_08650.
- UDP-D-glucose + (FucNAc4N)1 (PP-Und)1 => (FucNAc4N)1 (Glc)1 (PP-Und)1. UDP-D-glucose + G13195 <=> UDP + G13196 (R12817, EC 2.4.1.-). Catalysed by teichoic acid beta-1,3-glucosyltransferase: SPPN_01035.
- CDP-ribitol + (FucNAc4N)1 (Glc)1 (PP-Und)1 => (FucNAc4N)1 (Glc)1 (Rib-ol)1 (P)1 (PP-Und)1. CDP-ribitol + G13196 <=> CMP + G13197 (R12818). Catalysed by teichoic acid ribitol-phosphate transferase: SPPN_06740.
- UDP-N-acetyl-D-galactosamine + (FucNAc4N)1 (Glc)1 (Rib-ol)1 (P)1 (PP-Und)1 => (FucNAc4N)1 (GalNAc)1 (Glc)1 (Rib-ol)1 (P)1 (PP-Und)1. UDP-N-acetyl-D-galactosamine + G13197 <=> UDP + G13198 (R12819, EC 2.4.1.-). Catalysed by teichoic acid N-acetylgalactosaminyltransferase: SPPN_06730.
- UDP-N-acetyl-D-galactosamine + (FucNAc4N)1 (GalNAc)1 (Glc)1 (Rib-ol)1 (P)1 (PP-Und)1 => (FucNAc4N)1 (GalNAc)2 (Glc)1 (Rib-ol)1 (P)1 (PP-Und)1. UDP-N-acetyl-D-galactosamine + G13198 <=> UDP + G13199 (R12820, EC 2.4.1.-). Catalysed by teichoic acid N-acetylgalactosaminyltransferase: SPPN_06735.
- D-Alanine + alpha-Glycosylated WTA => (Ala)1 (Glc)1 (GlcNAc)1 (Gro)2 (ManNAc)1 (*)1 (P)2 (PP-Und)1. ATP + D-Alanine + alpha-Glycosylated WTA <=> AMP + Diphosphate + G13180 (R12863, EC 6.1.1.13). Catalysed by D-alanine--poly(phosphoribitol) ligase subunit 1: SPPN_11120; membrane protein involved in D-alanine export: SPPN_11115; D-alanine transfer protein: SPPN_11105; D-alanine--poly(phosphoribitol) ligase subunit 2: SPPN_11110.
- D-Alanine + beta-Glycosylated WTA => (Ala)1 (Glc)1 (GlcNAc)1 (Gro)1 (ManNAc)1 (Rib-ol)2 (*)1 (P)3 (PP-Und)1. ATP + D-Alanine + beta-Glycosylated WTA <=> AMP + Diphosphate + G13171 (R12867, EC 6.1.1.13). Catalysed by D-alanine--poly(phosphoribitol) ligase subunit 1: SPPN_11120; membrane protein involved in D-alanine export: SPPN_11115; D-alanine transfer protein: SPPN_11105; D-alanine--poly(phosphoribitol) ligase subunit 2: SPPN_11110.
- D-Alanine + alpha-O-GlcNAcylated WTA => (Ala)1 (GlcNAc)2 (Gro)2 (ManNAc)1 (Rib-ol)1 (*)1 (P)3 (PP-Und)1. ATP + D-Alanine + alpha-O-GlcNAcylated WTA <=> AMP + Diphosphate + G13175 (R12871, EC 6.1.1.13). Catalysed by D-alanine--poly(phosphoribitol) ligase subunit 1: SPPN_11120; membrane protein involved in D-alanine export: SPPN_11115; D-alanine transfer protein: SPPN_11105; D-alanine--poly(phosphoribitol) ligase subunit 2: SPPN_11110.
- D-Alanine + beta-O-GlcNAcylated WTA => (Ala)1 (GlcNAc)2 (Gro)2 (ManNAc)1 (Rib-ol)1 (*)1 (P)3 (PP-Und)1. ATP + D-Alanine + beta-O-GlcNAcylated WTA <=> AMP + Diphosphate + G13177 (R12873, EC 6.1.1.13). Catalysed by D-alanine--poly(phosphoribitol) ligase subunit 1: SPPN_11120; membrane protein involved in D-alanine export: SPPN_11115; D-alanine transfer protein: SPPN_11105; D-alanine--poly(phosphoribitol) ligase subunit 2: SPPN_11110.
- D-Alanine + (GlcNAc)2 (Gro)2 (ManNAc)1 (Rib-ol)1 (*)1 (P)3 (PP-Und)1 => (Ala)1 (GlcNAc)2 (Gro)2 (ManNAc)1 (Rib-ol)1 (*)1 (P)3 (PP-Und)1. ATP + D-Alanine + G13178 <=> AMP + Diphosphate + G13179 (R12875, EC 6.1.1.13). Catalysed by D-alanine--poly(phosphoribitol) ligase subunit 1: SPPN_11120; membrane protein involved in D-alanine export: SPPN_11115; D-alanine transfer protein: SPPN_11105; D-alanine--poly(phosphoribitol) ligase subunit 2: SPPN_11110.
- UDP-N-acetyl-alpha-D-glucosamine => UDP-2-acetamido-4-dehydro-2,6-dideoxyglucose. UDP-N-acetyl-alpha-D-glucosamine <=> UDP-2-acetamido-4-dehydro-2,6-dideoxyglucose + H2O (R10266, EC 4.2.1.135). Catalysed by UDP-N-acetylglucosamine 4,6-dehydratase: SPPN_01040.
- UDP-2-acetamido-4-dehydro-2,6-dideoxyglucose => UDP-AATGal. UDP-2-acetamido-4-dehydro-2,6-dideoxyglucose + L-Glutamate <=> UDP-AATGal + 2-Oxoglutarate (R12906, EC 2.6.1.-). Catalysed by UDP-4-amino-4,6-dideoxy-N-acetyl-beta-L-altrosamine / UDP-2-acetamido-4-dehydro-2,6-dideoxyglucose transaminase: SPPN_08645.
- Phosphatidylglycerol + Glc2-DAG => GroP-Glc2DAG. Phosphatidylglycerol + Glc2-DAG <=> 1,2-Diacyl-sn-glycerol + GroP-Glc2DAG (R12900, EC 2.7.8.20). Catalysed by lipoteichoic acid synthase: SPPN_06810.
- Phosphatidylglycerol + GroP-Glc2DAG => Polyglycerolphosphate lipoteichoic acid. n Phosphatidylglycerol + GroP-Glc2DAG <=> n 1,2-Diacyl-sn-glycerol + Polyglycerolphosphate lipoteichoic acid (R12901). Catalysed by lipoteichoic acid synthase: SPPN_06810.
- UDP-D-glucose + 1,2-Diacyl-sn-glycerol => alpha-Glc-DAG. UDP-D-glucose + 1,2-Diacyl-sn-glycerol <=> UDP + alpha-Glc-DAG (R12902, EC 2.4.1.337). Catalysed by 1,2-diacylglycerol 3-alpha-glucosyltransferase: SPPN_05205.
- UDP-D-galactose + alpha-Glc-DAG => GalGlc-DAG. UDP-D-galactose + alpha-Glc-DAG <=> UDP + GalGlc-DAG (R12903, EC 2.4.1.-). Catalysed by 1,2-diacylglycerol-3-alpha-glucose alpha-1,2-galactosyltransferase: SPPN_05200.
- Phosphatidylglycerol + GroP-Gal-Glc-DAG => Polyglycerolphosphate lipoteichoic acid. n Phosphatidylglycerol + GroP-Gal-Glc-DAG <=> n 1,2-Diacyl-sn-glycerol + Polyglycerolphosphate lipoteichoic acid (R12813). Catalysed by lipoteichoic acid synthase: SPPN_06810.

## Other genes on the map
- SPPN_06745: LytR family transcriptional regulator [K01005; EC 2.7.8.-]
- SPPN_09855: LytR family transcriptional regulator [K01005; EC 2.7.8.-]
